FAD biosynthesis in Asanoa ishikariensis

Class: Cofactor biosynthesis. Proteins placed by automatic annotation (unreviewed entries).

Sub-pathway: FAD from FMN
Step 1 of 1: FAD synthase (EC 2.7.7.2); riboflavin kinase (EC 2.7.1.26). Genes: SAMN05421684_3999 (A0A1H3RMP0)
  FMN + ATP + H(+) = FAD + diphosphate [RHEA:17237]
  riboflavin + ATP = FMN + ADP + H(+) [RHEA:14357]
